L-glutamate degradation IV in Chlorella ohadii
Subsystem of Chlorella Ohadii GEM (fayazsoleymani/c_ohadii_GEM), a genome-scale metabolic model of Chlorella ohadii. It holds 4 reactions and 6 genes.

- succinate semialdehyde + H2O + NAD+ → 2 H+ + NADH + succinate in the chloroplast. succinate semialdehyde dehydrogenase;succinate semialdehyde dehydrogenase (NAD+);succinate-semialdehyde dehydrogenase (NAD+) (EC 1.2.1.24), encoded by KAI7841059.1.
- 3-mercaptopyruvate + Red-Thioredoxin → hydrogen sulfide + Ox-Thioredoxin + pyruvate in the cytoplasm. 3-mercaptopyruvate sulfurtransferase;3-mercaptopyruvate:cyanide sulfurtransferase (EC 2.8.1.2), encoded by KAI7842175.1 or KAI7841183.1.
- L-1-phosphatidyl-inositols + CPD3DJ-82 → Inositolphosphoryl-Ceramides + DIACYLGLYCEROL in the endoplasmicReticulum. inositolphosphorylceramide synthase, encoded by KAI7839456.1 or KAI7839976.1.
- N1-acetylspermidine + oxygen + H2O → 3-acetamidopropanal + hydrogen peroxide + putrescine in the cytoplasm. N1-acetylspermidine oxidase (EC 1.5.3.13, 1.5.3.17), encoded by KAI7846244.1.